Organism: Obba rivulosa. Proteins placed by automatic annotation (unreviewed entries).

Sub-pathway: S-methyl-5-thio-alpha-D-ribose 1-phosphate from S-methyl-5'-thioadenosine (phosphorylase route)
Step 1 of 1: S-methyl-5'-thioadenosine phosphorylase (EC 2.4.2.28). Genes: OBBRIDRAFT_771916 (A0A8E2DPB2)
  S-methyl-5'-thioadenosine + phosphate = 5-(methylsulfanyl)-alpha-D-ribose 1-phosphate + adenine [RHEA:11852]

Sub-pathway: L-methionine from S-methyl-5-thio-alpha-D-ribose 1-phosphate
Step 1 of 6: S-methyl-5-thioribose-1-phosphate isomerase (EC 5.3.1.23). Genes: MRI1 (OBBRIDRAFT_788595, A0A8E2DSR9)
  5-(methylsulfanyl)-alpha-D-ribose 1-phosphate = 5-(methylsulfanyl)-D-ribulose 1-phosphate [RHEA:19989]
Step 5 of 6: acireductone dioxygenase (Fe(2+)-requiring) (EC 1.13.11.54); acireductone dioxygenase (Ni(2+)-requiring) (EC 1.13.11.53). Genes: ADI1 (OBBRIDRAFT_760233, A0A8E2AUV1)
  1,2-dihydroxy-5-(methylsulfanyl)pent-1-en-3-one + O2 = 4-methylsulfanyl-2-oxobutanoate + formate + 2 H(+) [RHEA:24504]
  1,2-dihydroxy-5-(methylsulfanyl)pent-1-en-3-one + O2 = 3-(methylsulfanyl)propanoate + CO + formate + 2 H(+) [RHEA:14161]

Pathway: L-methionine biosynthesis via salvage pathway (amino-acid biosynthesis) in Obba rivulosa.
